Phosphatidylethanolamine biosynthesis in Nocardia puris

Class: Phospholipid metabolism. Proteins placed by automatic annotation (unreviewed entries).

Sub-pathway: phosphatidylethanolamine from CDP-diacylglycerol
Step 2 of 2: phosphatidylserine decarboxylase (EC 4.1.1.65). Genes: psd (DFR74_11025, A0A366DCI7)
  a 1,2-diacyl-sn-glycero-3-phospho-L-serine + H(+) = a 1,2-diacyl-sn-glycero-3-phosphoethanolamine + CO2 [RHEA:20828]
